Selenoamino acid metabolism in Clostridium botulinum A3 str Loch Maree
Subsystem of AGORA2 Clostridium botulinum A3 str Loch Maree, a genome-scale metabolic model of Clostridium botulinum A3 str Loch Maree, version 2.01. It holds 6 reactions and 8 genes.

- Water + selenomethionine <=> 2-Oxobutanoate + Methaneselenol + Ammonium in the cytosol. Cystathionine Gamma-Lyase (EC 4.4.1.1), encoded by 498214.7.1073.peg.
- Water + Se-Adenosylselenohomocysteine => Adenosine + Selenohomocysteine in the cytosol. Se-Adenosylselenohomocysteine Hydrolase (EC 3.3.1.1), encoded by WP_012344806.1.
- Selenohomocysteine + L-serine => Water + Selenocystathionine in the cytosol. Selanocystathionine Beta-Synthase (EC 4.2.1.22), encoded by CLK_RS03950.
- ATP + proton + selenate => Adenylylselenate + Diphosphate in the cytosol. Selenate Adenylyltransferase (EC 2.7.7.4), encoded by WP_012343768.1.
- ATP + Water + Selenide => AMP + hydrogenphosphate + Selenophosphate in the cytosol. Selenophosphate Synthase (EC 2.7.9.3), encoded by CLK_RS14835 or (WP_050761209.1 or CLK_RS06095).
- Selenophosphate + L-Seryl-tRNA(Sec) => proton + hydrogenphosphate + L-Selenocysteinyl-tRNA(Sec) in the cytosol. selenocysteine synthase (EC 2.9.1.1), encoded by WP_012342589.1.